A KEGG organism pathway
Organism: Prescottella defluvii (Prokaryotes > Bacteria > Actinomycetota > Prescottella)
Projected from a reference pathway through KEGG orthologs, so not all of it need apply to this organism.

## Reaction sequence 1
(1) L-Glutamate => 4-Aminobutanoate. L-Glutamate <=> 4-Aminobutanoate + CO2 (R00261, EC 4.1.1.15). Catalysed by glutamate decarboxylase: P9209_03765, P9209_17390.
(2) 4-Aminobutanoate <=> Succinate semialdehyde. 4-Aminobutanoate + 2-Oxoglutarate <=> Succinate semialdehyde + L-Glutamate (R01648, EC 2.6.1.19). Catalysed by 4-aminobutyrate aminotransferase: P9209_14500; 4-aminobutyrate aminotransferase / (S)-3-amino-2-methylpropionate transaminase / 5-aminovalerate transaminase: gabT (P9209_29340).
(3) Succinate semialdehyde => Succinate. Succinate semialdehyde + NAD+ + H2O <=> Succinate + NADH + H+ (R00713, EC 1.2.1.16). Catalysed by succinate-semialdehyde dehydrogenase / glutarate-semialdehyde dehydrogenase: P9209_05615, P9209_26455, P9209_29345. Alternatively: Succinate semialdehyde + NADP+ + H2O <=> Succinate + NADPH + H+ (R00714, EC 1.2.1.16, 1.2.1.79). Catalysed by succinate-semialdehyde dehydrogenase / glutarate-semialdehyde dehydrogenase: P9209_05615, P9209_26455, P9209_29345.

## Further reactions
- L-Glutamate <=> Ammonia + 2-Oxoglutarate. L-Glutamate + NAD+ + H2O <=> 2-Oxoglutarate + Ammonia + NADH + H+ (R00243, EC 1.4.1.2, 1.4.1.3). Catalysed by glutamate dehydrogenase (NAD(P)+): P9209_07195; glutamate dehydrogenase: P9209_06845.
- L-Glutamate <=> Ammonia + 2-Oxoglutarate. L-Glutamate + NADP+ + H2O <=> 2-Oxoglutarate + Ammonia + NADPH + H+ (R00248, EC 1.4.1.13, 1.4.1.3). Catalysed by glutamate dehydrogenase (NAD(P)+): P9209_07195; glutamate synthase (NADPH) small chain: P9209_03260, P9209_17565.
- L-Glutamine + 2-Oxoglutarate => L-Glutamate. 2 L-Glutamate + NADP+ <=> L-Glutamine + 2-Oxoglutarate + NADPH + H+ (R00114, EC 1.4.1.13). Catalysed by glutamate synthase (NADPH) small chain: P9209_03260, P9209_17565.
- L-Glutamate => L-Glutamine. ATP + L-Glutamate + Ammonia <=> ADP + Orthophosphate + L-Glutamine (R00253, EC 6.3.1.2). Catalysed by glutamine synthetase: P9209_07120.
- L-Glutamine => Ammonia + L-Glutamate. L-Glutamine + H2O <=> L-Glutamate + Ammonia (R00256, EC 3.5.1.2). Catalysed by glutaminase: glsA (P9209_21095); phosphoribosylformylglycinamidine synthase subunit PurQ / glutaminase: purQ (P9209_28260).
- L-Glutamine => D-Glucosamine 6-phosphate. L-Glutamine + D-Fructose 6-phosphate <=> L-Glutamate + D-Glucosamine 6-phosphate (R00768, EC 2.6.1.16). Catalysed by glutamine---fructose-6-phosphate transaminase (isomerizing): glmS (P9209_10805).
- L-Asparagine => L-Aspartate. L-Asparagine + H2O <=> L-Aspartate + Ammonia (R00485, EC 3.5.1.1). Catalysed by L-asparaginase: P9209_00785.
- L-Aspartate <=> D-Aspartate (R00491, EC 5.1.1.13). Catalysed by aspartate racemase: P9209_14040.
- L-Aspartate => N6-(1,2-Dicarboxyethyl)-AMP. GTP + IMP + L-Aspartate <=> GDP + Orthophosphate + N6-(1,2-Dicarboxyethyl)-AMP (R01135, EC 6.3.4.4). Catalysed by adenylosuccinate synthase: P9209_08455.
- N6-(1,2-Dicarboxyethyl)-AMP => Fumarate. N6-(1,2-Dicarboxyethyl)-AMP <=> Fumarate + AMP (R01083, EC 4.3.2.2). Catalysed by adenylosuccinate lyase: purB (P9209_28545).
- L-Aspartate => N-(L-Arginino)succinate. ATP + L-Citrulline + L-Aspartate <=> AMP + Diphosphate + N-(L-Arginino)succinate (R01954, EC 6.3.4.5). Catalysed by argininosuccinate synthase: P9209_17860.

## Compounds on the reference map, across all species
Ammonia; Pyruvate; L-Glutamate; 2-Oxoglutarate; Oxaloacetate; L-Alanine; Succinate; L-Aspartate; L-Glutamine; Fumarate; L-Asparagine; Citrate; Carbamoyl phosphate; Succinate semialdehyde; 4-Aminobutanoate; D-Glucosamine 6-phosphate; D-Aspartate; N-Carbamoyl-L-aspartate; 2-Oxoglutaramate; N-Acetyl-L-aspartate; 2-Oxosuccinamate; 5-Phosphoribosylamine; N-(L-Arginino)succinate; N6-(1,2-Dicarboxyethyl)-AMP; (S)-1-Pyrroline-5-carboxylate; N-Acetylaspartylglutamate; beta-Citryl-L-glutamate; N-Acetylaspartylglutamylglutamate

Name of this pathway: Alanine, aspartate and glutamate metabolism - Prescottella defluvii
KEGG pathway pdef00250
Class: Metabolism > Amino acid metabolism

## Modules complete in this genome
- GABA (gamma-Aminobutyrate) shunt (M00027)

## Related pathways
- Glycolysis / Gluconeogenesis; Citrate cycle (TCA cycle); Arginine biosynthesis; Purine metabolism; Pyrimidine metabolism; Glycine, serine and threonine metabolism; Monobactam biosynthesis; Lysine biosynthesis; Arginine and proline metabolism; Histidine metabolism; beta-Alanine metabolism; Cyanoamino acid metabolism; D-Amino acid metabolism; Glutathione metabolism; Amino sugar and nucleotide sugar metabolism; Pyruvate metabolism; Glyoxylate and dicarboxylate metabolism; Butanoate metabolism; C5-Branched dibasic acid metabolism; Nicotinate and nicotinamide metabolism; Pantothenate and CoA biosynthesis; Porphyrin metabolism; Nitrogen metabolism
